Formation of the dystrophin-glycoprotein complex (DGC)

Organism: Gallus gallus
Source: Reactome R-GGA-9913351

Inferred computationally, by protein orthology, from the curated human pathway; names of forms and residue numbers follow that pathway's proteins.

Part of: Non-integrin membrane-ECM interactions

Evidence (PubMed): 36168044, 22007139, 11003781, 28464259, 29068540, 22626542, 9146999

Steps in order:

1. SGCB binds SGCD
Equation: SGCD + SGCB (RCJMB04_16e1) → SGCB:SGCD
Compartment: endoplasmic reticulum membrane
Where:
  SGCB:SGCD = complex of SGCD, SGCB (RCJMB04_16e1)
Evidence (PubMed): 8968750, 10651799, 9864373, 26709803, 14981741
Leads to: step 2

2. SGCG,SGCZ and SGCA, SGCE bind SGCB:SGCD
Equation: SGCG, SGCZ + SGCA, SGCE + SGCB:SGCD → SGCB:SGCD:SGCD,SGCZ:SGCA,SGCE
Compartment: endoplasmic reticulum membrane
Where:
  SGCG, SGCZ = any of SGCG, SGCZ
  SGCA, SGCE = any of SGCA, SGCE
  SGCB:SGCD:SGCD,SGCZ:SGCA,SGCE = complex of SGCG, SGCZ, SGCA, SGCE, SGCB:SGCD
Evidence (PubMed): 12189167, 28464259, 9405466, 26709803, 14981741
Leads to: step 3

3. Sarcoglycan complex (SGC) translocates to the Golgi membrane
Equation: SGCB:SGCD:SGCD,SGCZ:SGCA,SGCE [endoplasmic reticulum membrane] → SGCB:SGCD:SGCD,SGCZ:SGCA,SGCE [Golgi membrane]
Evidence (PubMed): 26709803
Leads to: step 6

4. Autoproteolysis of DAG1 to alpha and beta chains
Equation: DAG1 [endoplasmic reticulum membrane] → DAG1(654-895) [endoplasmic reticulum membrane] + DAG1(30-653) [endoplasmic reticulum lumen]
Enzyme or catalyst: DAG1 [endoplasmic reticulum membrane], serine-type endopeptidase activity (EC 3.4.21.-)
Evidence (PubMed): 17905726, 28464259, 29068540, 8268918, 10683445, 15175026, 24786756
Leads to: step 5
Leads on, in another pathway, to: POMT1:POMT2 transfers Man from Dol-P-Man to DAG1(30-653) (in DAG1 core M1 glycosylations)

5. DAG1(30-653) and DAG1(654-895) translocate to the Golgi
Equation: DAG1(654-895) [endoplasmic reticulum membrane] + DAG1(30-653) [endoplasmic reticulum lumen] → DAG1(654-895) [Golgi membrane] + Core M1,2,3-DAG1 [Golgi lumen]
Where:
  Core M1,2,3-DAG1: with O-mannosyl-L-threonine at 423, O-mannosyl-L-threonine at 481, O-mannosyl-L-threonine at 367
Evidence (PubMed): 18764929, 17905726, 19946898, 28464259, 29068540, 15175026
Leads to: step 6

6. DAG1(30-653), DAG1(654-895) and SSPN bind SGC
Equation: DAG1(654-895) [Golgi membrane] + SGCB:SGCD:SGCD,SGCZ:SGCA,SGCE [Golgi membrane] + SSPN [Golgi membrane] + Core M1,2,3-DAG1 [Golgi lumen] → SGC:DAG1:SSPN complex [Golgi membrane]
Where:
  SGC:DAG1:SSPN complex = complex of DAG1(654-895), SGCB:SGCD:SGCD,SGCZ:SGCA,SGCE, SSPN, Core M1,2,3-DAG1
Evidence (PubMed): 10942431, 11502221, 17905726, 10189375, 10651799, 26709803, 15175026, 24786756
Leads to: step 7

7. SGC:DAG1:SSPN complex translocates to plasma membrane
Equation: SGC:DAG1:SSPN complex [Golgi membrane] → SGC:DAG1:SSPN complex [plasma membrane]
Evidence (PubMed): 10441321, 9224527, 10862711, 16524571, 28464259, 26709803, 14981741
Leads to: step 8

8. Recruitment of dystrophin, dystrobrevin and syntrophin proteins to the DGC
Equation: DMD, UTRN, (DRP2) [cytosol] + SGC:DAG1:SSPN complex [plasma membrane] + DTN:SNT complex [plasma membrane] → DGC [plasma membrane]
Where:
  DMD, UTRN, (DRP2) = any of DMD, UTRN, DRP2
  DTN:SNT complex = complex of DTNA, SNTA1,B1,B2,G2
  SNTA1,B1,B2,G2 = any of SNTA1, SNTB1 (RCJMB04_8j5), SNTB2, SNTG2
  DGC = complex of DMD, UTRN, (DRP2), SGC:DAG1:SSPN complex, DTN:SNT complex
Evidence (PubMed): 1319059, 10893187, 11430802, 10662592, 9214383, 10767327, 9356463, 7592992, 7844150, 8576247, 9412493, 8627307, 7925941, 10932245, 7547961, 28464259, 11352924, 11571312, 1556129, 7527495, 10545507, 8798547, 8125086, 11495720, 8845841

Participating genes (16): DAG1, DMD, DRP2, DTNA, RCJMB04_16e1, RCJMB04_8j5, SGCA, SGCD, SGCE, SGCG, SGCZ, SNTA1, SNTB2, SNTG2, SSPN, UTRN